Organism: Phocicoccus pinnipedialis. Proteins placed by automatic annotation (unreviewed entries).

Member: pyridoxal 5'-phosphate synthase (glutamine hydrolyzing) (EC 4.3.3.6). Genes: pdxS (JEOPIN946_00275, A0A6V7R3V1)
  aldehydo-D-ribose 5-phosphate + D-glyceraldehyde 3-phosphate + L-glutamine = pyridoxal 5'-phosphate + L-glutamate + phosphate + 3 H2O + H(+) [RHEA:31507]

Pathway: pyridoxal 5'-phosphate biosynthesis (cofactor biosynthesis) in Phocicoccus pinnipedialis.
